Nicotinate and nicotinamide metabolism in Collinsella vaginalis
Subsystem of 1870987.3 (emmamglass/ProbioticsAndWomensHealth), a genome-scale metabolic model of Collinsella vaginalis. It holds 17 reactions and 17 genes.
The model file names no subsystems; reactions are grouped by the subsystem or pathway that their identifiers have in BiGG, VMH, KEGG or MetaCyc, so a group may be only a fragment of its pathway.
The model names genes by KEGG entries, such as caer:CSV91_02545. These are probably homologs, not this organism's own genes.

1. Rxnbwi-19.X, EC 2.7.1.23
   ATP + NAD ⇌ NADP + ADP + H+  (cytosol)
   Genes: caer:CSV91_02545 or actn:L083_6440

2. NAD diphosphatase, EC 3.6.1.22, 3.6.1.9
   H2O + NAD → AMP + 2 H+ + Nicotinamide ribonucleotide  (cytosol)
   Genes: roo:G5S37_30000

3. Nicotinamide ribonucleotide phosphohydrolase, EC 3.1.3.5
   Nicotinamide ribonucleotide + H2O ⇌ Phosphate + N-Ribosylnicotinamide  (cytosol)
   Genes: bih:BIP78_1623

4. N-Ribosylnicotinamide:orthophosphate ribosyltransferase, EC 2.4.2.1
   N-Ribosylnicotinamide + Phosphate ⇌ Nicotinamide + H+ + Ribose 1-phosphate  (cytosol)
   Genes: cgo:Corgl_0521 or apv:Apar_0977

5. Nicotinamidase, EC 3.5.1.19, 3.5.1.4
   H2O + Nicotinamide ⇌ NH3 + Niacin  (cytosol)
   Genes: ain:Acin_2043

6. Nicotinate D-ribonucleoside:orthophosphate ribosyltransferase, EC 2.4.2.1
   Nicotinate D-ribonucleoside + Phosphate ⇌ Niacin + H+ + Ribose 1-phosphate  (cytosol)
   Genes: cgo:Corgl_0521 or apv:Apar_0977

7. Nicotinate Phosphoribosyltransferase, EC 2.4.2.11
   Nicotinate ribonucleotide + PPi ⇌ PRPP + Niacin  (cytosol)
   Genes: cgo:Corgl_0668

8. N-ribosylnicotinamide ribohydrolase, EC 3.2.2.-, 3.2.2.1
   H2O + N-Ribosylnicotinamide → beta-D-Ribofuranose + H+ + Nicotinamide  (cytosol)
   Genes: lje:BUE77_05595

9. ATP:N-ribosylnicotinamide 5'-phosphotransferase, EC 2.7.1.22
   ATP + N-Ribosylnicotinamide ⇌ ADP + H+ + Nicotinamide ribonucleotide  (cytosol)
   Genes: bagr:BA6348_21110

10. Atp:Nicotinamide-Nucleotide Adenylyltransferase, Nucleus, EC 2.7.7.1, 2.7.7.18
   ATP + Nicotinamide ribonucleotide ⇌ NAD + PPi  (cytosol)
   Genes: mul:MUL_3692 or bagr:BA6348_21110 or caer:CSV91_03555

11. Nicotinamide-D-ribonucleotide amidohydrolase, EC 3.5.1.42
   H2O + Nicotinamide ribonucleotide ⇌ NH3 + Nicotinate ribonucleotide  (cytosol)
   Genes: cgo:Corgl_0982

12. Nicotinate D-ribonucleotide phosphohydrolase, EC 3.1.3.5
   H2O + Nicotinate ribonucleotide → Phosphate + Nicotinate D-ribonucleoside  (cytosol)
   Genes: bih:BIP78_1623

13. Deamino-NAD+ nucleotidohydrolase, EC 3.6.1.22, 3.6.1.9
   H2O + Deamido-NAD ⇌ AMP + 2 H+ + Nicotinate ribonucleotide  (cytosol)
   Genes: roo:G5S37_30000

14. Atp:Nicotinamide-Nucleotide Adenylyltransferase, Nucleus, EC 2.7.7.1, 2.7.7.18
   ATP + Nicotinate ribonucleotide → PPi + Deamido-NAD  (cytosol)
   Genes: mul:MUL_3692 or bagr:BA6348_21110 or caer:CSV91_03555

15. Nad(+) Synthase (Glutamine-Hydrolysing), EC 6.3.5.1
   Deamido-NAD + H2O + ATP + L-Glutamine → NAD + PPi + AMP + L-Glutamate + 2 H+  (cytosol)
   Genes: caer:CSV91_01250 or cgo:Corgl_1163

16. L-Aspartate Oxidase, EC 1.4.3.16
   O2 + L-Aspartate → H2O2 + Iminoaspartate  (cytosol)
   Genes: caer:CSV91_08450

17. Quinolinate Synthase, EC 2.5.1.72
   Iminoaspartate + Glycerone-phosphate → Quinolinate + 2 H2O + Phosphate + H+  (cytosol)
   Genes: caer:CSV91_08445

Genes: cgo:Corgl_0521, apv:Apar_0977, cgo:Corgl_0668, bih:BIP78_1623, caer:CSV91_01250, cgo:Corgl_1163, caer:CSV91_02545, actn:L083_6440, caer:CSV91_08445, roo:G5S37_30000, mul:MUL_3692, bagr:BA6348_21110, caer:CSV91_03555, lje:BUE77_05595, caer:CSV91_08450, cgo:Corgl_0982, ain:Acin_2043